A KEGG organism pathway
Organism: Kwoniella dendrophila (Eukaryotes > Fungi > Basidiomycetes > Tremellomycetes)
Genes are placed on KEGG's reference pathway by orthology. The organism may not use every step.

## Reaction sequence 1 (genes listed for only part of it)
Step 1: (6Z,9Z,12Z,15Z,18Z,21Z)-Tetracosahexaenoyl-CoA => (2E,6Z,9Z,12Z,15Z,18Z,21Z)-Tetracosaheptaenoyl-CoA. (6Z,9Z,12Z,15Z,18Z,21Z)-Tetracosahexaenoyl-CoA + Oxygen <=> (2E,6Z,9Z,12Z,15Z,18Z,21Z)-Tetracosaheptaenoyl-CoA + Hydrogen peroxide (R07934, EC 1.3.3.6). Catalysed by acyl-CoA oxidase: L201_005272 (91095942).
Step 2: (2E,6Z,9Z,12Z,15Z,18Z,21Z)-Tetracosaheptaenoyl-CoA => (3R,6Z,9Z,12Z,15Z,18Z,21Z)-3-Hydroxytetracosahexaenoyl-CoA. Reaction R07935. No gene is listed for this step.
Step 3: (3R,6Z,9Z,12Z,15Z,18Z,21Z)-3-Hydroxytetracosahexaenoyl-CoA => (6Z,9Z,12Z,15Z,18Z,21Z)-3-Oxotetracosahexaenoyl-CoA. Reaction R07936. No gene is listed for this step.
Step 4: (6Z,9Z,12Z,15Z,18Z,21Z)-3-Oxotetracosahexaenoyl-CoA => (4Z,7Z,10Z,13Z,16Z,19Z)-Docosahexaenoyl-CoA. (4Z,7Z,10Z,13Z,16Z,19Z)-Docosahexaenoyl-CoA + Acetyl-CoA <=> CoA + (6Z,9Z,12Z,15Z,18Z,21Z)-3-Oxotetracosahexaenoyl-CoA (R07937, EC 2.3.1.16). Catalysed by acetyl-CoA acyltransferase 1: L201_005105 (91095775).
Step 5: New starting compound: (6Z,9Z,12Z,15Z,18Z)-Tetracosapentaenoyl-CoA => (2E,6Z,9Z,12Z,15Z,18Z)-Tetracosahexaenoyl-CoA. (6Z,9Z,12Z,15Z,18Z)-Tetracosapentaenoyl-CoA + Oxygen <=> (2E,6Z,9Z,12Z,15Z,18Z)-Tetracosahexaenoyl-CoA + Hydrogen peroxide (R07950, EC 1.3.3.6). Catalysed by acyl-CoA oxidase: L201_005272.
Step 6: (2E,6Z,9Z,12Z,15Z,18Z)-Tetracosahexaenoyl-CoA => (3R,6Z,9Z,12Z,15Z,18Z)-3-Hydroxytetracosapentaenoyl-CoA. Reaction R07951. No gene is listed for this step.
Step 7: (3R,6Z,9Z,12Z,15Z,18Z)-3-Hydroxytetracosapentaenoyl-CoA => (6Z,9Z,12Z,15Z,18Z)-3-Oxotetracosapentaenoyl-CoA. Reaction R07952. No gene is listed for this step.
Step 8: (6Z,9Z,12Z,15Z,18Z)-3-Oxotetracosapentaenoyl-CoA => (4Z,7Z,10Z,13Z,16Z)-Docosapentaenoyl-CoA. (4Z,7Z,10Z,13Z,16Z)-Docosapentaenoyl-CoA + Acetyl-CoA <=> CoA + (6Z,9Z,12Z,15Z,18Z)-3-Oxotetracosapentaenoyl-CoA (R07953, EC 2.3.1.16). Catalysed by acetyl-CoA acyltransferase 1: L201_005105.

## Further reactions
  3-Oxostearoyl-CoA + NADPH + H+ => NADP+ + 3-Hydroxyoctadecanoyl-CoA. 3-Oxostearoyl-CoA + NADPH + H+ <=> 3-Hydroxyoctadecanoyl-CoA + NADP+ (R07759, EC 1.1.1.330). Catalysed by 17beta-estradiol 17-dehydrogenase / very-long-chain 3-oxoacyl-CoA reductase: L201_003896 (91094566).
  3-Hydroxyoctadecanoyl-CoA => (2E)-Octadecenoyl-CoA. 3-Hydroxyoctadecanoyl-CoA <=> (2E)-Octadecenoyl-CoA + H2O (R07760, EC 4.2.1.134). Catalysed by very-long-chain (3R)-3-hydroxyacyl-CoA dehydratase: L201_008076 (91098744).
  NADPH + H+ + (2E)-Octadecenoyl-CoA => Stearoyl-CoA. (2E)-Octadecenoyl-CoA + NADPH + H+ <=> Stearoyl-CoA + NADP+ (R07761, EC 1.3.1.93). Catalysed by very-long-chain enoyl-CoA reductase: L201_007689 (91098357).
  Stearoyl-CoA => Oleoyl-CoA. Stearoyl-CoA + 2 Ferrocytochrome b5 + Oxygen + 2 H+ <=> Oleoyl-CoA + 2 Ferricytochrome b5 + 2 H2O (R02222, EC 1.14.19.1). Catalysed by stearoyl-CoA desaturase (Delta-9 desaturase): L201_001723 (91092395), L201_007511 (91098179).
  Links Oleoyl-CoA and Linoleoyl-CoA. Oleoyl-CoA + 2 Ferrocytochrome b5 + Oxygen + 2 H+ <=> Linoleoyl-CoA + 2 Ferricytochrome b5 + 2 H2O (R11043, EC 1.14.19.6). Catalysed by omega-6 fatty acid desaturase / acyl-lipid omega-6 desaturase (Delta-12 desaturase): L201_003582 (91094252).
  Palmitoyl-CoA => Palmitoleoyl-CoA. Palmitoyl-CoA + 2 Ferrocytochrome b5 + Oxygen + 2 H+ <=> Palmitoleoyl-CoA + 2 Ferricytochrome b5 + 2 H2O (R12173, EC 1.14.19.1). Catalysed by stearoyl-CoA desaturase (Delta-9 desaturase): L201_001723, L201_007511.

The pathway described above: Biosynthesis of unsaturated fatty acids - Kwoniella dendrophila
KEGG pathway kep01040
Class: Metabolism > Lipid metabolism
